Organism: Calamus simplicifolius
Source: MapMan bin assignment (PLAZA 5.0)

Genes assigned to this bin (12):
CALSI_Maker00042015 CALSI_Maker00025094 CALSI_Maker00012961 CALSI_Maker00012566 CALSI_Maker00034484 CALSI_Maker00006689 CALSI_Maker00004299 CALSI_Maker00004296 CALSI_Maker00036459 CALSI_Maker00000967 CALSI_Maker00034345 CALSI_Maker00012391

MapMan bin: Solute transport > channels > MIP family > plasma membrane intrinsic protein (PIP)
Identifier: 24.3.1.2
Parent bin: Solute transport > channels > MIP family
